Organism: Mus musculus
EC: 1.14.14.26

Function:
Involved in the bile acid metabolism. Has a preference for 24-hydroxycholesterol, and converts it into a 7-alpha-hydroxylated product.

Reactions catalysed:
24-Hydroxycholesterol + NADPH + Oxygen => (24R)-Cholest-5-ene-3-β,7-α,24-triol   + NADP + Water

Enzyme or complex: 24-hydroxycholesterol 7-alpha-hydroxylase (Cyp39a1, UniProt Q9JKJ9)